Organism: Anaerococcus nagyae. Proteins placed by automatic annotation (unreviewed entries).

Sub-pathway: (S)-lactate from pyruvate
Step 1 of 1: L-lactate dehydrogenase (EC 1.1.1.27). Genes: ldh (DXA39_04200, A0A3E2TI88)
  (S)-lactate + NAD(+) = pyruvate + NADH + H(+) [RHEA:23444]

Pathway: pyruvate fermentation to lactate (fermentation) in Anaerococcus nagyae.
